Pathway: Cysteine and methionine metabolism - Dechloromonas aromatica
KEGG pathway dar00270
Organism: Dechloromonas aromatica (Prokaryotes > Bacteria > Betaproteobacteria > Dechloromonas)
Genes are placed on KEGG's reference pathway by orthology. The organism may not use every step.
Class: Metabolism > Amino acid metabolism

Cysteine and methionine are sulfur-containing amino acids. Cysteine is synthesized from serine through different pathways in different organism groups. In bacteria and plants, cysteine is converted from serine (via acetylserine) by transfer of hydrogen sulfide. In animals, methionine-derived homocysteine is used as sulfur source and its condensation product with serine (cystathionine) is converted to cysteine. Cysteine is metabolized to pyruvate in multiple routes. Methionine is an essential amino acid, which animals cannot synthesize. In bacteria and plants, methionine is synthesized from aspartate. S-Adenosylmethionine (SAM), synthesized from methionine and ATP, is a methyl group donor in many important transfer reactions including DNA methylation for regulation of gene expression. SAM may also be used to regenerate methionine in the methionine salvage pathway.

Cysteine biosynthesis, serine => cysteine (module M00021, complete in this genome)
1. L-Serine <=> O-Acetyl-L-serine. L-Serine + Acetyl-CoA <=> O-Acetyl-L-serine + CoA (R00586, EC 2.3.1.30). Catalysed by serine O-acetyltransferase: Daro_1397, Daro_1947.
2. O-Acetyl-L-serine + Hydrogen sulfide => L-Cysteine. O-Acetyl-L-serine + Hydrogen sulfide <=> L-Cysteine + Acetate (R00897, EC 2.5.1.47). Catalysed by cysteine synthase: Daro_2138, Daro_4128.

Methionine biosynthesis, aspartate => homoserine => methionine (module M00017, partly present)
1. L-Aspartate => 4-Phospho-L-aspartate. ATP + L-Aspartate <=> ADP + 4-Phospho-L-aspartate (R00480, EC 2.7.2.4). Catalysed by aspartate kinase: Daro_2515.
2. 4-Phospho-L-aspartate => L-Aspartate 4-semialdehyde. L-Aspartate 4-semialdehyde + Orthophosphate + NADP+ <=> 4-Phospho-L-aspartate + NADPH + H+ (R02291, EC 1.2.1.11). Catalysed by aspartate-semialdehyde dehydrogenase: Daro_0865.
3. L-Aspartate 4-semialdehyde <=> L-Homoserine. L-Homoserine + NAD+ <=> L-Aspartate 4-semialdehyde + NADH + H+ (R01773, EC 1.1.1.3). Catalysed by homoserine dehydrogenase: Daro_2386. Alternatively: L-Homoserine + NADP+ <=> L-Aspartate 4-semialdehyde + NADPH + H+ (R01775, EC 1.1.1.3). Catalysed by homoserine dehydrogenase: Daro_2386.
4. L-Homoserine <=> O-Succinyl-L-homoserine. Succinyl-CoA + L-Homoserine <=> CoA + O-Succinyl-L-homoserine (R01777, EC 2.3.1.46). Catalysed by homoserine O-acetyltransferase/O-succinyltransferase: Daro_0130.
5. O-Succinyl-L-homoserine => L-Cystathionine. Reaction R03260. No gene is listed for this step.
6. From the product of step 3: L-Homoserine => O-Phospho-L-homoserine. Reaction R01771. No gene is listed for this step.
7. O-Phospho-L-homoserine => L-Cystathionine. Reaction R13363. No gene is listed for this step.
8. L-Cystathionine => L-Homocysteine. L-Cystathionine + H2O <=> L-Homocysteine + Ammonia + Pyruvate (R01286, EC 4.4.1.13). Catalysed by cysteine-S-conjugate beta-lyase: Daro_4129.
9. L-Homocysteine => L-Methionine. 5-Methyltetrahydrofolate + L-Homocysteine <=> Tetrahydrofolate + L-Methionine (R00946, EC 2.1.1.13). Catalysed by 5-methyltetrahydrofolate--homocysteine methyltransferase: Daro_0046.

Methionine degradation (module M00035, partly present)
1. L-Methionine => S-Adenosyl-L-methionine. Orthophosphate + Diphosphate + S-Adenosyl-L-methionine <=> ATP + L-Methionine + H2O (R00177, EC 2.5.1.6). Catalysed by S-adenosylmethionine synthetase: Daro_0188.
2. S-Adenosyl-L-methionine => S-Adenosyl-L-homocysteine. S-Adenosyl-L-methionine + DNA cytosine <=> S-Adenosyl-L-homocysteine + 5-Methylcytosine in DNA (R04858, EC 2.1.1.37). Catalysed by DNA (cytosine-5)-methyltransferase 1: Daro_3525.
3. S-Adenosyl-L-homocysteine => L-Homocysteine. S-Adenosyl-L-homocysteine + H2O <=> Adenosine + L-Homocysteine (R00192, EC 3.13.2.1). Catalysed by adenosylhomocysteinase: Daro_0186.
4. L-Serine + L-Homocysteine => L-Cystathionine. Reaction R01290. No gene is listed for this step.

Further reactions
- S-Adenosylmethioninamine => 5'-Methylthioadenosine. S-Adenosylmethioninamine + Putrescine <=> 5'-Methylthioadenosine + Spermidine (R01920, EC 2.5.1.16). Catalysed by spermidine synthase: Daro_0026, Daro_0836, Daro_1722, Daro_3735.
- 5'-Methylthioadenosine => S-Methyl-5-thio-D-ribose 1-phosphate. 5'-Methylthioadenosine + Orthophosphate <=> Adenine + S-Methyl-5-thio-D-ribose 1-phosphate (R01402, EC 2.4.2.28). Catalysed by purine-nucleoside/S-methyl-5'-thioadenosine phosphorylase / adenosine deaminase: Daro_1605.
- S-Methyl-5-thio-D-ribose 1-phosphate <=> S-Methyl-5-thio-D-ribulose 1-phosphate (R04420, EC 5.3.1.23). Catalysed by methylthioribose-1-phosphate isomerase: Daro_3335.
- 4-Methylthio-2-oxobutanoic acid => L-Methionine. 4-Methylthio-2-oxobutanoic acid + L-Glutamate <=> L-Methionine + 2-Oxoglutarate (R07396, EC 2.6.1.57). Catalysed by aromatic-amino-acid transaminase: Daro_2002.
- Methanethiol => L-Methionine. O-Acetyl-L-homoserine + Methanethiol <=> L-Methionine + Acetate (R00651, EC 2.5.1.49). Catalysed by O-acetylhomoserine (thiol)-lyase: Daro_2851.
- 5'-Methylthioadenosine => 5'-S-Methyl-5'-thioinosine. 5'-Methylthioadenosine + H2O <=> 5'-S-Methyl-5'-thioinosine + Ammonia (R09660, EC 3.5.4.31). Catalysed by 5-methylthioadenosine/S-adenosylhomocysteine deaminase: Daro_1229.
- 5'-S-Methyl-5'-thioinosine => S-Methyl-5-thio-D-ribose 1-phosphate. 5'-S-Methyl-5'-thioinosine + Orthophosphate <=> Hypoxanthine + S-Methyl-5-thio-D-ribose 1-phosphate (R09668, EC 2.4.2.44). Catalysed by 5'-methylthioinosine phosphorylase: Daro_1738.
- S-Inosyl-L-homocysteine => S-Adenosyl-L-homocysteine. S-Adenosyl-L-homocysteine + H2O <=> S-Inosyl-L-homocysteine + Ammonia (R00193, EC 3.5.4.28). Catalysed by 5-methylthioadenosine/S-adenosylhomocysteine deaminase: Daro_1229.
- L-Homoserine => O-Acetyl-L-homoserine. Acetyl-CoA + L-Homoserine <=> CoA + O-Acetyl-L-homoserine (R01776, EC 2.3.1.31). Catalysed by homoserine O-acetyltransferase/O-succinyltransferase: Daro_0130.
- O-Acetyl-L-homoserine => L-Homocysteine. O-Acetyl-L-homoserine + Hydrogen sulfide <=> L-Homocysteine + Acetate (R01287, EC 2.5.1.49). Catalysed by O-acetylhomoserine (thiol)-lyase: Daro_2851.
- O-Acetyl-L-homoserine => L-Homocysteine. O-Acetyl-L-homoserine + Thiosulfate + Thioredoxin + H+ <=> L-Homocysteine + Sulfite + Thioredoxin disulfide + Acetate (R02026). Catalysed by O-acetylhomoserine (thiol)-lyase: Daro_2851.
- 2-Oxobutanoate <=> (S)-2-Aminobutanoate. (S)-2-Aminobutanoate + 2-Oxoglutarate <=> 2-Oxobutanoate + L-Glutamate (R10991, EC 2.6.1.42). Catalysed by branched-chain amino acid aminotransferase: Daro_3294, Daro_4078.
- (S)-2-Aminobutanoate => gamma-L-Glutamyl-L-2-aminobutyrate. ATP + L-Glutamate + (S)-2-Aminobutanoate <=> ADP + Orthophosphate + gamma-L-Glutamyl-L-2-aminobutyrate (R10993, EC 6.3.2.2). Catalysed by glutamate---cysteine ligase: Daro_0011.
- O-Succinyl-L-homoserine => L-Homocysteine. O-Succinyl-L-homoserine + Hydrogen sulfide <=> L-Homocysteine + Succinate (R01288, EC 2.5.1.-). Catalysed by O-succinylhomoserine sulfhydrylase: Daro_0877.
- L-Cysteine <=> Pyruvate. L-Cysteine + H2O <=> Hydrogen sulfide + Pyruvate + Ammonia (R00782, EC 4.4.1.13). Catalysed by cysteine-S-conjugate beta-lyase: Daro_4129.
- Mercaptopyruvate => Pyruvate. Mercaptopyruvate + Thioredoxin <=> Hydrogen sulfide + Pyruvate + Thioredoxin disulfide (R03105, EC 2.8.1.2). Catalysed by thiosulfate/3-mercaptopyruvate sulfurtransferase: Daro_3055.
- L-Cystine => Thiocysteine. L-Cystine + H2O <=> Pyruvate + Ammonia + Thiocysteine (R02408, EC 4.4.1.13). Catalysed by cysteine-S-conjugate beta-lyase: Daro_4129.
- O-Phospho-L-serine <=> 3-Phosphonooxypyruvate. O-Phospho-L-serine + 2-Oxoglutarate <=> 3-Phosphonooxypyruvate + L-Glutamate (R04173, EC 2.6.1.52). Catalysed by phosphoserine aminotransferase: Daro_0984, Daro_1231.
- O-Phospho-L-serine => L-Cysteine. O-Phospho-L-serine + Hydrogen sulfide <=> L-Cysteine + Orthophosphate (R07274, EC 2.5.1.47). Catalysed by cysteine synthase: Daro_2138, Daro_4128.
- O-Acetyl-L-serine => S-Sulfo-L-cysteine. O-Acetyl-L-serine + Thiosulfate <=> S-Sulfo-L-cysteine + Acetate (R03132, EC 2.5.1.144). Catalysed by S-sulfo-L-cysteine synthase (O-acetyl-L-serine-dependent): Daro_1287.
- (2R)-3-Sulfolactate <=> 3-Sulfopyruvate. (2R)-3-Sulfolactate + NAD+ <=> 3-Sulfopyruvate + NADH + H+ (R07136, EC 1.1.1.37). Catalysed by malate dehydrogenase: Daro_2867.

Compounds on the reference map, across all species
S-Adenosyl-L-methionine; S-Adenosyl-L-homocysteine; Pyruvate; L-Alanine; L-Aspartate; Glutathione; Sulfate; L-Serine; L-Methionine; Sulfite; L-Cysteine; 2-Oxobutanoate; L-Homocysteine; 5'-Methylthioadenosine; 3-Phospho-D-glycerate; L-Homoserine; Hydrogen sulfide; Methanethiol; L-Aspartate 4-semialdehyde; L-Cystine; L-Cysteate; 3-Sulfino-L-alanine; D-Cysteine; Mercaptopyruvate; O-Acetyl-L-serine; O-Phospho-L-serine; O-Acetyl-L-homoserine; O-Succinyl-L-homoserine; S-Adenosylmethioninamine; 4-Methylthio-2-oxobutanoic acid; 1-Aminocyclopropane-1-carboxylate; L-Homocystine; Thiocysteine; Dehydroalanine; L-Cystathionine; (S)-2-Aminobutanoate; L-Methionine S-oxide; 4-Phospho-L-aspartate; 5-Methylthio-D-ribose; N-Formylmethionine; 3-Phosphonooxypyruvate; S-Inosyl-L-homocysteine; S-Ribosyl-L-homocysteine; S-Methyl-5-thio-D-ribose 1-phosphate; S-Methyl-5-thio-D-ribulose 1-phosphate; Nicotianamine; Aminoacyl-L-methionine; S-Glutathionyl-L-cysteine; 3-Sulfinylpyruvate; 3-Sulfopyruvate; 3-Mercaptolactate; S-Sulfo-L-cysteine; Ethylene; 3-(Methylthio)propanoate; Sulfur dioxide; 1-Deoxy-D-xylulose 5-phosphate; HSO3-; (S)-3-Sulfolactate; (2R)-3-Sulfolactate; 1,2-Dihydroxy-5-(methylthio)pent-1-en-3-one; 2,3-Diketo-5-methylthiopentyl-1-phosphate; 2-Hydroxy-3-keto-5-methylthiopentenyl-1-phosphate; N-Acyl-L-homoserine lactone; 5'-S-Methyl-5'-thioinosine; gamma-L-Glutamyl-L-2-aminobutyrate; Ophthalmate; S-Methyl-1-thio-D-xylulose 5-phosphate

Modules complete in this genome
- Cysteine biosynthesis, serine => cysteine (M00021)

Related pathways
- Glycolysis / Gluconeogenesis; Alanine, aspartate and glutamate metabolism; Glycine, serine and threonine metabolism; Valine, leucine and isoleucine biosynthesis; Taurine and hypotaurine metabolism; Glutathione metabolism; Pyruvate metabolism; Propanoate metabolism; Pantothenate and CoA biosynthesis; Terpenoid backbone biosynthesis; Sulfur metabolism
